# Mycolic acid biosynthesis - Janibacter limosus
KEGG pathway jli00074
Organism: Janibacter limosus (Prokaryotes > Bacteria > Actinomycetota > Janibacter)
Projected from a reference pathway through KEGG orthologs, so not all of it need apply to this organism.
Only part of this genome's gene assignments is listed here.
Class: Metabolism > Lipid metabolism

[Reactions]
Acetyl-CoA => Malonyl-CoA. ATP + Acetyl-CoA + HCO3- <=> ADP + Orthophosphate + Malonyl-CoA (R00742, EC 6.4.1.2). Catalysed by acetyl-CoA/propionyl-CoA/long-chain acyl-CoA carboxylase, biotin carboxylase, biotin carboxyl carrier protein: EXU32_02915; acetyl-CoA/propionyl-CoA carboxylase carboxyl transferase subunit: EXU32_05055.
Malonyl-CoA + Acyl-carrier protein => Malonyl-[acyl-carrier protein]. Malonyl-CoA + Acyl-carrier protein <=> CoA + Malonyl-[acyl-carrier protein] (R01626, EC 2.3.1.39). Catalysed by [acyl-carrier-protein] S-malonyltransferase: EXU32_05075.
Long-chain trans-2-enoyl-[acyl-carrier protein] => Long-chain acyl-[acyl-carrier protein]. Long-chain acyl-[acyl-carrier protein] + NAD+ <=> Long-chain trans-2-enoyl-[acyl-carrier protein] + NADH + H+ (R13261, EC 1.3.1.118). Catalysed by meromycolic acid enoyl-[acyl-carrier protein] reductase: fabI (EXU32_06225).
Very-long-chain trans-2-enoyl-[acyl-carrier protein] => Very-long-chain acyl-[acyl-carrier protein]. Very-long-chain acyl-[acyl-carrier protein] + NAD+ <=> Very-long-chain trans-2-enoyl-[acyl-carrier protein] + NADH + H+ (R13265, EC 1.3.1.118). Catalysed by meromycolic acid enoyl-[acyl-carrier protein] reductase: fabI.
Ultra-long-chain mono-unsaturated trans-2-enoyl-[acyl-carrier protein] => Ultra-long-chain mono-unsaturated acyl-[acyl-carrier protein]. Ultra-long-chain mono-unsaturated acyl-[acyl-carrier protein] + NAD+ <=> Ultra-long-chain mono-unsaturated trans-2-enoyl-[acyl-carrier protein] + NADH + H+ (R13269, EC 1.3.1.118). Catalysed by meromycolic acid enoyl-[acyl-carrier protein] reductase: fabI.
Ultra-long-chain di-unsaturated trans-2-enoyl-[acyl-carrier protein] => Ultra-long-chain di-unsaturated acyl-[acyl-carrier protein]. Ultra-long-chain di-unsaturated acyl-[acyl-carrier protein] + NAD+ <=> Ultra-long-chain di-unsaturated trans-2-enoyl-[acyl-carrier protein] + NADH + H+ (R13273, EC 1.3.1.118). Catalysed by meromycolic acid enoyl-[acyl-carrier protein] reductase: fabI.
Very-long-chain acyl-CoA => Very-long-chain alpha-carboxyacyl-CoA. ATP + Very-long-chain acyl-CoA + HCO3- <=> ADP + Orthophosphate + Very-long-chain alpha-carboxyacyl-CoA (R13256, EC 6.4.1.-). Catalysed by acetyl-CoA/propionyl-CoA/long-chain acyl-CoA carboxylase, biotin carboxylase, biotin carboxyl carrier protein: EXU32_02915; propionyl-CoA/long-chain acyl-CoA carboxylase carboxyl transferase subunit: EXU32_03035.
Apo-[acyl-carrier protein] => Acyl-carrier protein. CoA + Apo-[acyl-carrier protein] <=> Adenosine 3',5'-bisphosphate + Acyl-carrier protein (R01625, EC 2.7.8.7). Catalysed by holo-[acyl-carrier protein] synthase: EXU32_02305.
